1-deoxy-D-xylulose 5-phosphate biosynthesis in Paenibacillus ginsengarvi

Class: Metabolic intermediate biosynthesis. Proteins placed by automatic annotation (unreviewed entries).

Sub-pathway: 1-deoxy-D-xylulose 5-phosphate from D-glyceraldehyde 3-phosphate and pyruvate
Step 1 of 1: 1-deoxy-D-xylulose-5-phosphate synthase (EC 2.2.1.7). Genes: dxs (D7M11_11905, A0A3B0CI27)
  D-glyceraldehyde 3-phosphate + pyruvate + H(+) = 1-deoxy-D-xylulose 5-phosphate + CO2 [RHEA:12605]
